2-deoxy-D-ribose 1-phosphate degradation in Caenorhabditis briggsae

Class: Carbohydrate degradation. Proteins placed by automatic annotation (unreviewed entries).

Sub-pathway: D-glyceraldehyde 3-phosphate and acetaldehyde from 2-deoxy-alpha-D-ribose 1-phosphate
Step 2 of 2: deoxyribose-phosphate aldolase (EC 4.1.2.4). Genes: CBG02379 (A8WUG7)
  2-deoxy-D-ribose 5-phosphate = D-glyceraldehyde 3-phosphate + acetaldehyde [RHEA:12821]
